Methylglyoxal degradation in Pseudoalteromonas rubra

Class: Secondary metabolite metabolism. Proteins placed by automatic annotation (unreviewed entries).

Sub-pathway: (R)-lactate from methylglyoxal
Step 2 of 2: hydroxyacylglutathione hydrolase (EC 3.1.2.6). Genes: gloB (TW77_20565, A0A0F4QH55)
  an S-(2-hydroxyacyl)glutathione + H2O = a 2-hydroxy carboxylate + glutathione + H(+) [RHEA:21864]

Not placed at a step:
Other members. Genes: TW77_08685 (A0A0F4QSQ5)
